Aminoacyl-tRNA biosynthesis - Chromobacterium phragmitis IIBBL 274-1
KEGG pathway chrb00970
Organism: Chromobacterium phragmitis IIBBL 274-1 (Prokaryotes > Bacteria > Betaproteobacteria > Chromobacterium)
Derived from the reference map by orthology, which does not show that the pathway is active here.
Class: Genetic Information Processing > Translation

Reactions:
- L-Tyrosine => L-Tyrosyl-tRNA(Tyr). ATP + L-Tyrosine + tRNA(Tyr) <=> AMP + Diphosphate + L-Tyrosyl-tRNA(Tyr) (R02918, EC 6.1.1.1). Catalysed by tyrosyl-tRNA synthetase: DK843_05205.
- L-Alanine => L-Alanyl-tRNA. ATP + L-Alanine + tRNA(Ala) <=> AMP + Diphosphate + L-Alanyl-tRNA (R03038, EC 6.1.1.7). Catalysed by alanyl-tRNA synthetase: DK843_05255.
- L-Arginine => L-Arginyl-tRNA(Arg). ATP + L-Arginine + tRNA(Arg) <=> AMP + Diphosphate + L-Arginyl-tRNA(Arg) (R03646, EC 6.1.1.19). Catalysed by arginyl-tRNA synthetase: DK843_22450.
- L-Asparaginyl-tRNA(Asn) => L-Aspartyl-tRNA(Asn). L-Asparaginyl-tRNA(Asn) + L-Glutamate + Orthophosphate + ADP <=> L-Aspartyl-tRNA(Asn) + L-Glutamine + ATP + H2O (R04212, EC 6.3.5.6). Catalysed by aspartyl-tRNA(Asn)/glutamyl-tRNA(Gln) amidotransferase subunit A: DK843_15125; aspartyl-tRNA(Asn)/glutamyl-tRNA(Gln) amidotransferase subunit B: gatB (DK843_15130); aspartyl-tRNA(Asn)/glutamyl-tRNA(Gln) amidotransferase subunit C: DK843_15120.
- L-Cysteine => L-Cysteinyl-tRNA(Cys). ATP + L-Cysteine + tRNA(Cys) <=> AMP + Diphosphate + L-Cysteinyl-tRNA(Cys) (R03650, EC 6.1.1.16). Catalysed by cysteinyl-tRNA synthetase: DK843_21495.
- L-Glutamine => Glutaminyl-tRNA. ATP + L-Glutamine + tRNA(Gln) <=> AMP + Diphosphate + Glutaminyl-tRNA (R03652, EC 6.1.1.18). Catalysed by glutaminyl-tRNA synthetase: DK843_21475.
- Glutaminyl-tRNA => L-Glutamyl-tRNA(Gln). Glutaminyl-tRNA + L-Glutamate + Orthophosphate + ADP <=> L-Glutamyl-tRNA(Gln) + L-Glutamine + ATP + H2O (R03905, EC 6.3.5.7). Catalysed by aspartyl-tRNA(Asn)/glutamyl-tRNA(Gln) amidotransferase subunit A: DK843_15125; aspartyl-tRNA(Asn)/glutamyl-tRNA(Gln) amidotransferase subunit B: gatB; aspartyl-tRNA(Asn)/glutamyl-tRNA(Gln) amidotransferase subunit C: DK843_15120.
- Glycine => Glycyl-tRNA(Gly). ATP + Glycine + tRNA(Gly) <=> AMP + Diphosphate + Glycyl-tRNA(Gly) (R03654, EC 6.1.1.14). Catalysed by glycyl-tRNA synthetase alpha chain: glyQ (DK843_21065); glycyl-tRNA synthetase beta chain: DK843_21075.
- L-Histidine => L-Histidyl-tRNA(His). ATP + L-Histidine + tRNA(His) <=> AMP + Diphosphate + L-Histidyl-tRNA(His) (R03655, EC 6.1.1.21). Catalysed by histidyl-tRNA synthetase: DK843_08165.
- L-Isoleucine => L-Isoleucyl-tRNA(Ile). ATP + L-Isoleucine + tRNA(Ile) <=> AMP + Diphosphate + L-Isoleucyl-tRNA(Ile) (R03656, EC 6.1.1.5). Catalysed by isoleucyl-tRNA synthetase: DK843_08410.
- L-Leucine => L-Leucyl-tRNA. ATP + L-Leucine + tRNA(Leu) <=> AMP + Diphosphate + L-Leucyl-tRNA (R03657, EC 6.1.1.4). Catalysed by leucyl-tRNA synthetase: DK843_12330.
- L-Lysine => L-Lysyl-tRNA. ATP + L-Lysine + tRNA(Lys) <=> AMP + Diphosphate + L-Lysyl-tRNA (R03658, EC 6.1.1.6). Catalysed by lysyl-tRNA synthetase, class II: lysS (DK843_18315).
- L-Methionine => L-Methionyl-tRNA. ATP + L-Methionine + tRNA(Met) <=> AMP + Diphosphate + L-Methionyl-tRNA (R03659, EC 6.1.1.10). Catalysed by methionyl-tRNA synthetase: DK843_19175.
- L-Methionyl-tRNA + 10-Formyltetrahydrofolate <=> Tetrahydrofolate + N-Formylmethionyl-tRNA (R03940, EC 2.1.2.9). Catalysed by methionyl-tRNA formyltransferase: DK843_01675, DK843_03960, DK843_11130, DK843_15560.
- L-Phenylalanine => L-Phenylalanyl-tRNA(Phe). ATP + L-Phenylalanine + tRNA(Phe) <=> AMP + Diphosphate + L-Phenylalanyl-tRNA(Phe) (R03660, EC 6.1.1.20). Catalysed by phenylalanyl-tRNA synthetase alpha chain: DK843_19870; phenylalanyl-tRNA synthetase beta chain: DK843_19875.
- L-Proline => L-Prolyl-tRNA(Pro). ATP + L-Proline + tRNA(Pro) <=> AMP + Diphosphate + L-Prolyl-tRNA(Pro) (R03661, EC 6.1.1.15). Catalysed by prolyl-tRNA synthetase: DK843_11920.
- L-Serine => L-Seryl-tRNA(Ser). ATP + L-Serine + tRNA(Ser) <=> AMP + Diphosphate + L-Seryl-tRNA(Ser) (R03662, EC 6.1.1.11). Catalysed by seryl-tRNA synthetase: DK843_20005.
- L-Threonine => L-Threonyl-tRNA(Thr). ATP + L-Threonine + tRNA(Thr) <=> AMP + Diphosphate + L-Threonyl-tRNA(Thr) (R03663, EC 6.1.1.3). Catalysed by threonyl-tRNA synthetase: DK843_19850.
- L-Tryptophan => L-Tryptophanyl-tRNA(Trp). ATP + L-Tryptophan + tRNA(Trp) <=> AMP + Diphosphate + L-Tryptophanyl-tRNA(Trp) (R03664, EC 6.1.1.2). Catalysed by tryptophanyl-tRNA synthetase: trpS (DK843_09130), DK843_21270.
- L-Valine => L-Valyl-tRNA(Val). ATP + L-Valine + tRNA(Val) <=> AMP + Diphosphate + L-Valyl-tRNA(Val) (R03665, EC 6.1.1.9). Catalysed by valyl-tRNA synthetase: DK843_03250.
- L-Aspartate => L-Aspartyl-tRNA(Asp). tRNA(Asp) + L-Aspartate + ATP <=> L-Aspartyl-tRNA(Asp) + Diphosphate + AMP (R05577, EC 6.1.1.12). Catalysed by aspartyl-tRNA synthetase: DK843_09255.
- L-Glutamate => L-Glutamyl-tRNA(Glu). tRNA(Glu) + L-Glutamate + ATP <=> L-Glutamyl-tRNA(Glu) + Diphosphate + AMP (R05578, EC 6.1.1.17). Catalysed by glutamyl-tRNA synthetase: DK843_22345.
- L-Serine => L-Seryl-tRNA(Sec). ATP + L-Serine + tRNA(Sec) <=> AMP + Diphosphate + L-Seryl-tRNA(Sec) (R08218, EC 6.1.1.11). Catalysed by seryl-tRNA synthetase: DK843_20005.

Other genes on the map:
- DK843_04640: tRNA-Ala [K14218]
- DK843_04665: tRNA-Ala [K14218]
- DK843_04675: tRNA-Ala [K14218]
- DK843_04685: tRNA-Ala [K14218]
- DK843_05640: tRNA-Ala [K14218]
- DK843_08030: tRNA-Ala [K14218]
- DK843_10170: tRNA-Ala [K14218]
- DK843_10300: tRNA-Ala [K14218]
- DK843_12475: tRNA-Ala [K14218]
- DK843_12855: tRNA-Ala [K14218]
- DK843_16500: tRNA-Ala [K14218]
- DK843_18540: tRNA-Ala [K14218]
- DK843_20755: tRNA-Ala [K14218]
- DK843_10675: tRNA-Arg [K14219]
- DK843_16660: tRNA-Arg [K14219]
- DK843_18065: tRNA-Arg [K14219]
- DK843_18080: tRNA-Arg [K14219]
- DK843_18090: tRNA-Arg [K14219]
- DK843_22275: tRNA-Arg [K14219]
- DK843_19925: tRNA-Asn [K14220]
- DK843_19930: tRNA-Asn [K14220]
- DK843_19935: tRNA-Asn [K14220]
- DK843_21795: tRNA-Asn [K14220]
- DK843_02890: tRNA-Asp [K14221]
- DK843_06160: tRNA-Asp [K14221]
- DK843_06170: tRNA-Asp [K14221]
- DK843_06180: tRNA-Asp [K14221]
- DK843_06190: tRNA-Asp [K14221]
- DK843_06200: tRNA-Asp [K14221]
- DK843_06210: tRNA-Asp [K14221]
- DK843_19670: tRNA-Cys [K14222]
- DK843_08200: tRNA-Gln [K14223]
- DK843_16720: tRNA-Gln [K14223]
- DK843_04670: tRNA-Glu [K14224]
- DK843_04680: tRNA-Glu [K14224]
- DK843_18070: tRNA-Glu [K14224]
- DK843_18075: tRNA-Glu [K14224]
- DK843_18085: tRNA-Glu [K14224]
- DK843_07030: tRNA-Gly [K14225]
- DK843_15935: tRNA-Gly [K14225]
- DK843_19645: tRNA-Gly [K14225]
- DK843_19650: tRNA-Gly [K14225]
- DK843_19655: tRNA-Gly [K14225]
- DK843_19660: tRNA-Gly [K14225]
- DK843_19665: tRNA-Gly [K14225]
- DK843_22260: tRNA-His [K14226]
- DK843_22265: tRNA-His [K14226]
- DK843_22270: tRNA-His [K14226]
- DK843_05645: tRNA-Ile [K14227]
- DK843_08035: tRNA-Ile [K14227]
- DK843_10175: tRNA-Ile [K14227]
- DK843_12480: tRNA-Ile [K14227]
- DK843_12860: tRNA-Ile [K14227]
- DK843_16495: tRNA-Ile [K14227]
- DK843_18535: tRNA-Ile [K14227]
- DK843_20750: tRNA-Ile [K14227]
- DK843_03150: tRNA-Leu [K14228]
- DK843_08050: tRNA-Leu [K14228]
- DK843_08055: tRNA-Leu [K14228]
- DK843_08060: tRNA-Leu [K14228]
- DK843_08065: tRNA-Leu [K14228]
- DK843_11585: tRNA-Leu [K14228]
- DK843_17660: tRNA-Leu [K14228]
- DK843_19705: tRNA-Leu [K14228]
- DK843_15635: tRNA-Lys [K14229]
- DK843_15640: tRNA-Lys [K14229]
- DK843_15645: tRNA-Lys [K14229]
- DK843_15650: tRNA-Lys [K14229]
- DK843_15655: tRNA-Lys [K14229]
- DK843_09430: tRNA-Met [K14230]
- DK843_16270: tRNA-Met [K14230]
- DK843_16275: tRNA-Met [K14230]
- DK843_17065: tRNA-Met [K14230]
- DK843_19190: tRNA-Met [K14230]
- DK843_17810: tRNA-Phe [K14231]
- DK843_17815: tRNA-Phe [K14231]
- DK843_08290: tRNA-Pro [K14232]
- DK843_08295: tRNA-Pro [K14232]
- DK843_19890: tRNA-Pro [K14232]
- DK843_22280: tRNA-Pro [K14232]
- DK843_01835: tRNA-Ser [K14233]
- DK843_18060: tRNA-Ser [K14233]
- DK843_19140: tRNA-Ser [K14233]
- DK843_20875: tRNA-Ser [K14233]
- DK843_20880: tRNA-Ser [K14233]
- DK843_04285: tRNA-Thr [K14234]
- DK843_08285: tRNA-Thr [K14234]
- DK843_15940: tRNA-Thr [K14234]
- DK843_15975: tRNA-Thr [K14234]
- DK843_15950: tRNA-Trp [K14235]
- DK843_11190: tRNA-Tyr [K14236]
- DK843_15930: tRNA-Tyr [K14236]
- DK843_02895: tRNA-Val [K14237]
- DK843_06155: tRNA-Val [K14237]
- DK843_06165: tRNA-Val [K14237]
- DK843_06175: tRNA-Val [K14237]
- DK843_06185: tRNA-Val [K14237]
- DK843_06195: tRNA-Val [K14237]
- DK843_06205: tRNA-Val [K14237]
- DK843_19845: tRNA-Val [K14237]
